Glycolysis / Gluconeogenesis - Mycobacterium vicinigordonae
KEGG pathway mgor00010
Organism: Mycobacterium vicinigordonae (Prokaryotes > Bacteria > Actinomycetota > Mycobacterium)
Projected from a reference pathway through KEGG orthologs, so not all of it need apply to this organism.
Class: Metabolism > Carbohydrate metabolism

[Glycolysis (Embden-Meyerhof pathway), glucose => pyruvate (module M00001, complete in this genome)]
1. alpha-D-Glucose => alpha-D-Glucose 6-phosphate. ATP + alpha-D-Glucose <=> ADP + alpha-D-Glucose 6-phosphate (R01786, EC 2.7.1.2). Catalysed by glucokinase: H0P51_04920. Alternatively: Polyphosphate + alpha-D-Glucose <=> Polyphosphate + alpha-D-Glucose 6-phosphate (R02189, EC 2.7.1.63). Catalysed by polyphosphate glucokinase: H0P51_11090.
2. alpha-D-Glucose 6-phosphate <=> D-Fructose 6-phosphate (R13199, EC 5.3.1.9). Catalysed by glucose-6-phosphate isomerase: pgi (H0P51_23405).
3. D-Fructose 6-phosphate => D-Fructose 1,6-bisphosphate. ATP + D-Fructose 6-phosphate <=> ADP + D-Fructose 1,6-bisphosphate (R00756, EC 2.7.1.11). Catalysed by 6-phosphofructokinase 2: H0P51_17770; ATP-dependent phosphofructokinase / diphosphate-dependent phosphofructokinase: H0P51_09320.
4. D-Fructose 1,6-bisphosphate <=> Glycerone phosphate + D-Glyceraldehyde 3-phosphate (R01068, EC 4.1.2.13). Catalysed by fructose-bisphosphate aldolase, class II: fbaA (H0P51_03495).
5. Glycerone phosphate <=> D-Glyceraldehyde 3-phosphate. D-Glyceraldehyde 3-phosphate <=> Glycerone phosphate (R01015, EC 5.3.1.1). Catalysed by triosephosphate isomerase (TIM): H0P51_12170.
6. D-Glyceraldehyde 3-phosphate <=> 3-Phospho-D-glyceroyl phosphate. D-Glyceraldehyde 3-phosphate + Orthophosphate + NAD+ <=> 3-Phospho-D-glyceroyl phosphate + NADH + H+ (R01061, EC 1.2.1.12). Catalysed by glyceraldehyde 3-phosphate dehydrogenase (phosphorylating): gap (H0P51_12160).
7. 3-Phospho-D-glyceroyl phosphate <=> 3-Phospho-D-glycerate. ATP + 3-Phospho-D-glycerate <=> ADP + 3-Phospho-D-glyceroyl phosphate (R01512, EC 2.7.2.3). Catalysed by phosphoglycerate kinase: H0P51_12165.
8. 3-Phospho-D-glycerate <=> 2-Phospho-D-glycerate. 2-Phospho-D-glycerate <=> 3-Phospho-D-glycerate (R01518, EC 5.4.2.11). Catalysed by 2,3-bisphosphoglycerate-dependent phosphoglycerate mutase: H0P51_04145.
9. 2-Phospho-D-glycerate <=> Phosphoenolpyruvate. 2-Phospho-D-glycerate <=> Phosphoenolpyruvate + H2O (R00658, EC 4.2.1.11). Catalysed by enolase 1/2/3: eno (H0P51_15780), eno (H0P51_22805).
10. Phosphoenolpyruvate => Pyruvate. ATP + Pyruvate <=> ADP + Phosphoenolpyruvate (R00200, EC 2.7.1.40). Catalysed by pyruvate kinase: pyk (H0P51_13065).

[Gluconeogenesis, oxaloacetate => fructose-6P (module M00003, complete in this genome)]
1. Oxaloacetate => Phosphoenolpyruvate. GTP + Oxaloacetate <=> GDP + Phosphoenolpyruvate + CO2 (R00431, EC 4.1.1.32). Catalysed by phosphoenolpyruvate carboxykinase (GTP): H0P51_02595. Alternatively: ITP + Oxaloacetate <=> IDP + Phosphoenolpyruvate + CO2 (R00726, EC 4.1.1.32). Catalysed by phosphoenolpyruvate carboxykinase (GTP): H0P51_02595.
2. Phosphoenolpyruvate <=> 2-Phospho-D-glycerate. Reaction R00658 (eno), as in step 9 of module M00001.
3. 2-Phospho-D-glycerate <=> 3-Phospho-D-glycerate. Reaction R01518 (H0P51_04145), as in step 8 of module M00001.
4. 3-Phospho-D-glycerate <=> 3-Phospho-D-glyceroyl phosphate. Reaction R01512 (H0P51_12165), as in step 7 of module M00001.
5. 3-Phospho-D-glyceroyl phosphate <=> D-Glyceraldehyde 3-phosphate. Reaction R01061 (gap), as in step 6 of module M00001.
6. D-Glyceraldehyde 3-phosphate <=> Glycerone phosphate. Reaction R01015 (H0P51_12170), as in step 5 of module M00001.
7. Glycerone phosphate + D-Glyceraldehyde 3-phosphate <=> D-Fructose 1,6-bisphosphate. Reaction R01068 (fbaA), as in step 4 of module M00001.
8. D-Fructose 1,6-bisphosphate => D-Fructose 6-phosphate. D-Fructose 1,6-bisphosphate + H2O <=> D-Fructose 6-phosphate + Orthophosphate (R00762, EC 3.1.3.11). Catalysed by fructose-1,6-bisphosphatase II: glpX (H0P51_22265); fructose-bisphosphatase: H0P51_06685.

[Pyruvate oxidation, pyruvate => acetyl-CoA (module M00307, complete in this genome)]
1. Pyruvate + Thiamin diphosphate => 2-(alpha-Hydroxyethyl)thiamine diphosphate. Pyruvate + Thiamin diphosphate <=> 2-(alpha-Hydroxyethyl)thiamine diphosphate + CO2 (R00014, EC 1.2.4.1). Catalysed by pyruvate dehydrogenase E1 component: aceE (H0P51_17340), H0P51_20600.
2. 2-(alpha-Hydroxyethyl)thiamine diphosphate + Enzyme N6-(lipoyl)lysine <=> [Dihydrolipoyllysine-residue acetyltransferase] S-acetyldihydrolipoyllysine + Thiamin diphosphate (R03270, EC 1.2.4.1). Catalysed by pyruvate dehydrogenase E1 component: aceE, H0P51_20600.
3. [Dihydrolipoyllysine-residue acetyltransferase] S-acetyldihydrolipoyllysine <=> Acetyl-CoA + Enzyme N6-(dihydrolipoyl)lysine. Acetyl-CoA + Enzyme N6-(dihydrolipoyl)lysine <=> CoA + [Dihydrolipoyllysine-residue acetyltransferase] S-acetyldihydrolipoyllysine (R02569, EC 2.3.1.12). Catalysed by pyruvate dehydrogenase E2 component (dihydrolipoyllysine-residue acetyltransferase): sucB (H0P51_17110).
  Alternative to steps 1-3: Pyruvate => Acetyl-CoA. Pyruvate + CoA + NAD+ <=> Acetyl-CoA + CO2 + NADH + H+ (R00209, EC 1.2.1.104). Catalysed by pyruvate dehydrogenase E1 component: aceE, H0P51_20600; dihydrolipoyl dehydrogenase: lpdA (H0P51_04020), lpdA (H0P51_10300); pyruvate dehydrogenase E2 component (dihydrolipoyllysine-residue acetyltransferase): sucB. Alternatively: 2 Reduced ferredoxin + Acetyl-CoA + CO2 + 2 H+ <=> 2 Oxidized ferredoxin + Pyruvate + CoA (R01196, EC 1.2.7.11). Catalysed by 2-oxoglutarate/2-oxoacid ferredoxin oxidoreductase subunit alpha: H0P51_19115; 2-oxoglutarate/2-oxoacid ferredoxin oxidoreductase subunit beta: H0P51_19110.
4. Enzyme N6-(dihydrolipoyl)lysine <=> Enzyme N6-(lipoyl)lysine. Enzyme N6-(dihydrolipoyl)lysine + NAD+ <=> Enzyme N6-(lipoyl)lysine + NADH + H+ (R07618, EC 1.8.1.4). Catalysed by dihydrolipoyl dehydrogenase: lpdA.

[Further reactions]
  alpha-D-Glucose <=> beta-D-Glucose (R01602, EC 5.1.3.3). Catalysed by aldose 1-epimerase: H0P51_03425.
  beta-D-Glucose => beta-D-Glucose 6-phosphate. ATP + beta-D-Glucose <=> ADP + beta-D-Glucose 6-phosphate (R01600, EC 2.7.1.2). Catalysed by glucokinase: H0P51_04920.
  beta-D-Glucose => beta-D-Glucose 6-phosphate. Polyphosphate + beta-D-Glucose <=> Polyphosphate + beta-D-Glucose 6-phosphate (R02187, EC 2.7.1.63). Catalysed by polyphosphate glucokinase: H0P51_11090.
  alpha-D-Glucose 6-phosphate <=> beta-D-Glucose 6-phosphate (R02739, EC 5.3.1.9). Catalysed by glucose-6-phosphate isomerase: pgi.
  alpha-D-Glucose 6-phosphate <=> beta-D-Fructose 6-phosphate (R02740, EC 5.3.1.9). Catalysed by glucose-6-phosphate isomerase: pgi.
  D-Fructose 6-phosphate <=> D-Fructose 1,6-bisphosphate. Diphosphate + D-Fructose 6-phosphate <=> Orthophosphate + D-Fructose 1,6-bisphosphate (R00764, EC 2.7.1.90). Catalysed by ATP-dependent phosphofructokinase / diphosphate-dependent phosphofructokinase: H0P51_09320.
  Pyruvate <=> Phosphoenolpyruvate. ATP + Pyruvate + H2O <=> AMP + Phosphoenolpyruvate + Orthophosphate (R00199, EC 2.7.9.2). Catalysed by pyruvate, water dikinase: ppsA (H0P51_17745).
  Pyruvate <=> Phosphoenolpyruvate. ATP + Pyruvate + Orthophosphate <=> AMP + Phosphoenolpyruvate + Diphosphate (R00206, EC 2.7.9.1). Catalysed by pyruvate, orthophosphate dikinase: H0P51_13670, H0P51_13810.
  Acetate => Acetyl-CoA. ATP + Acetate + CoA <=> AMP + Diphosphate + Acetyl-CoA (R00235, EC 6.2.1.1). Catalysed by acetyl-CoA synthetase: acs (H0P51_26315).
  Acetaldehyde <=> Acetate. Acetaldehyde + NAD+ + H2O <=> Acetate + NADH + H+ (R00710, EC 1.2.1.3). Catalysed by aldehyde dehydrogenase (NAD+): H0P51_01890, H0P51_02700, H0P51_07370, H0P51_09600, H0P51_13710, H0P51_14010, H0P51_19600, H0P51_21470, H0P51_21975, H0P51_23240, H0P51_25135.
  Acetaldehyde <=> Acetate. Acetaldehyde + NADP+ + H2O <=> Acetate + NADPH + H+ (R00711, EC 1.2.1.-). Catalysed by aldehyde dehydrogenase: H0P51_04000, H0P51_14130.
  Ethanol <=> Acetaldehyde. Ethanol + NADP+ <=> Acetaldehyde + NADPH + H+ (R00746, EC 1.1.1.2). Catalysed by alcohol dehydrogenase (NADP+): H0P51_09010.
  Ethanol <=> Acetaldehyde. Ethanol + NAD+ <=> Acetaldehyde + NADH + H+ (R00754, EC 1.1.1.1). Catalysed by S-(hydroxymethyl)glutathione dehydrogenase / alcohol dehydrogenase: H0P51_15980, H0P51_25170; alcohol dehydrogenase, propanol-preferring: adhP (H0P51_14125), H0P51_14815, H0P51_22705.
  D-Glucose 1-phosphate => alpha-D-Glucose. D-Glucose 1-phosphate + H2O <=> alpha-D-Glucose + Orthophosphate (R00947, EC 3.1.3.10). Catalysed by glucose-1-phosphatase: H0P51_13975.
  D-Glucose 1-phosphate <=> alpha-D-Glucose 6-phosphate (R00959, EC 5.4.2.2). Catalysed by phosphoglucomutase: H0P51_08030.

[Modules complete in this genome]
  Glycolysis, core module involving three-carbon compounds (M00002)
  Gluconeogenesis, oxaloacetate => fructose-6P (M00003)
  Glycolysis (Embden-Meyerhof pathway), glucose => pyruvate (M00001)
  Pyruvate oxidation, pyruvate => acetyl-CoA (M00307)
